Organism: Halobacillus locisalis. Proteins placed by automatic annotation (unreviewed entries).

Member: glycerol-3-phosphate dehydrogenase [NAD(P)(+)] (EC 1.1.1.94); glycerol-3-phosphate dehydrogenase (NAD(+)) (EC 1.1.1.8). Genes: gpsA (H0266_03020, A0A838CPG9)
  sn-glycerol 3-phosphate + NAD(+) = dihydroxyacetone phosphate + NADH + H(+) [RHEA:11092]
  sn-glycerol 3-phosphate + NADP(+) = dihydroxyacetone phosphate + NADPH + H(+) [RHEA:11096]
Member: heptaprenylglyceryl phosphate synthase (EC 2.5.1.n9). Genes: pcrB (H0266_13760, A0A838CVV1)
  sn-glycerol 1-phosphate + all-trans-heptaprenyl diphosphate = 3-heptaprenyl-sn-glycero-1-phosphate + diphosphate [RHEA:33495]

Pathway: glycerophospholipid metabolism (membrane lipid metabolism) in Halobacillus locisalis.
